Coenzyme metabolism > tetrapyrrol biosynthesis > uroporphyrinogen III formation
Daucus carota, MapMan bin assignment (PLAZA 5.0)

Identifier: 7.12.2
Parent bin: Coenzyme metabolism > tetrapyrrol biosynthesis
Child terms with annotated genes: Coenzyme metabolism > tetrapyrrol biosynthesis > uroporphyrinogen III formation > porphobilinogen synthase (1); Coenzyme metabolism > tetrapyrrol biosynthesis > uroporphyrinogen III formation > porphobilinogen deaminase (1); Coenzyme metabolism > tetrapyrrol biosynthesis > uroporphyrinogen III formation > uroporphyrinogen III synthase (1)

Coenzyme metabolism > tetrapyrrol biosynthesis > uroporphyrinogen III formation > porphobilinogen synthase (1):
DCAR_016682

Coenzyme metabolism > tetrapyrrol biosynthesis > uroporphyrinogen III formation > porphobilinogen deaminase (1):
DCAR_013737

Coenzyme metabolism > tetrapyrrol biosynthesis > uroporphyrinogen III formation > uroporphyrinogen III synthase (1):
DCAR_019467
